3-deoxy-D-manno-octulosonate biosynthesis in Pseudomonas paraeruginosa

Class: Carbohydrate biosynthesis. Proteins placed by automatic annotation (unreviewed entries).

Sub-pathway: 3-deoxy-D-manno-octulosonate from D-ribulose 5-phosphate
Step 2 of 3: 3-deoxy-8-phosphooctulonate synthase (EC 2.5.1.55). Genes: kdsA (CSB93_2655, A0A2R3IUJ9)
  D-arabinose 5-phosphate + phosphoenolpyruvate + H2O = 3-deoxy-alpha-D-manno-2-octulosonate-8-phosphate + phosphate [RHEA:14053]
